Organism: Eggerthella guodeyinii. Proteins placed by automatic annotation (unreviewed entries).

Other members. Genes: GJG86_10270 (A0A6N7RNQ8)

Pathway: phytoene biosynthesis (carotenoid biosynthesis) in Eggerthella guodeyinii.
